A KEGG organism pathway
Organism: Bubalus kerabau (carabao) (Eukaryotes > Animals > Mammals > Artiodactyla)
Genes are placed on KEGG's reference pathway by orthology. The organism may not use every step.
Only part of this genome's gene assignments is listed here.

## Interactions and regulation (reference wiring, genes placed by orthology)
Calcium cation activates PRKCA/PRKCB/PRKCG.
Acetylcholine activates CHRM2, CHRM4, 129633733 [CHRNA7], CHRM1/CHRM3/CHRM5, CHRM5, CHRM3, CHRM1 and CHRNA4 group (CHRNA4, CHRNB2, CHRNA3, CHRNB4, CHRNA6, 129633733 [CHRNA7]).
CHRM2 activates GNAI2 group (GNAI2, GNAI3, GNAI1, GNB1, GNB5, GNG3, GNG4, GNG5, GNG7, GNG10, GNG11, GNG14, GNG12, GNGT2, 129637942 [GNG5], 129641443 [GNG10]).
GNAI2 group inhibits CACNA1A/CACNA1B.
CHRM4 activates GNAI2 group.
CHRM1 activates GNA11/129650163 [GNAQ].
GNA11/129650163 [GNAQ] activates PLCB2 group (PLCB2, PLCB1, PLCB4, PLCB3).
PLCB2 group activates D-myo-Inositol 1,4,5-trisphosphate and Diacylglycerol.
Diacylglycerol activates PRKCA/PRKCB/PRKCG.
D-myo-Inositol 1,4,5-trisphosphate activates ITPR1/ITPR2.
CHRM3 activates GNA11/129650163 [GNAQ].
CHRM5 activates GNA11/129650163 [GNAQ].
GNAI2 group activates KCNJ3/KCNJ6 and PIK3CG/PIK3R5/PIK3R6.
GNAI2 group inhibits ADCY1 group (ADCY1, ADCY2, ADCY3, ADCY4, ADCY5, ADCY6, ADCY7, ADCY8, ADCY9).
PIK3CG/PIK3R5/PIK3R6 indirectly activates HRAS/KRAS/NRAS.
HRAS/KRAS/NRAS indirectly activates MAP2K1.
MAP2K1 activates MAPK1/MAPK3 by phosphorylation.
MAPK1/MAPK3 activates FOS.
ADCY1 group activates 3',5'-Cyclic AMP.
3',5'-Cyclic AMP activates PRKACA/PRKACB.
PRKACA/PRKACB activates Sodium cation/Calcium cation.
PRKACA/PRKACB activates ADCY1 group.
PRKACA/PRKACB indirectly activates MAPK1/MAPK3.
Sodium cation/Calcium cation activates CAMK2G group (CAMK2G, CAMK2A, CAMK2D, CAMK2B) and FYN.
FYN activates PIK3CA group (PIK3CA, PIK3CB, PIK3CD, PIK3R2, PIK3R1, PIK3R3).
PIK3CA group activates AKT2/AKT1/AKT3 by phosphorylation.
AKT2/AKT1/AKT3 activates BCL2.
CAMK2G group indirectly activates MAPK1/MAPK3.
MAPK1/MAPK3 indirectly activates CREB1 group (CREB1, ATF4, CREB3L1, CREB3L3, CREB3, CREB3L4, CREB3L2, CREB5, 129630924 [ATF4]).
CHRNA4 group activates JAK2.
JAK2 activates PIK3CA group.

## Genes
CHAT (129621747): choline O-acetyltransferase [K00623; EC 2.3.1.6]
PIK3CA (129643848): phosphatidylinositol-4,5-bisphosphate 3-kinase catalytic subunit alpha/beta/delta [K00922; EC 2.7.1.153]
PIK3CB (129644127): phosphatidylinositol-4,5-bisphosphate 3-kinase catalytic subunit alpha/beta/delta [K00922; EC 2.7.1.153]
PIK3CD (129653077): phosphatidylinositol-4,5-bisphosphate 3-kinase catalytic subunit alpha/beta/delta [K00922; EC 2.7.1.153]
ACHE (129637501): acetylcholinesterase [K01049; EC 3.1.1.7]
BCL2 (129636234): apoptosis regulator Bcl-2 [K02161]
PIK3R2 (129623668): phosphoinositide-3-kinase regulatory subunit alpha/beta/delta [K02649]
PIK3R1 (129633234): phosphoinositide-3-kinase regulatory subunit alpha/beta/delta [K02649]
PIK3R3 (129655509): phosphoinositide-3-kinase regulatory subunit alpha/beta/delta [K02649]
PRKCA (129648527): classical protein kinase C alpha type [K02677; EC 2.7.11.13]
HRAS (129652171): GTPase HRas [K02833]
CHRM1 (129652406): muscarinic acetylcholine receptor M1 [K04129]
CHRM2 (129658659): muscarinic acetylcholine receptor M2 [K04130]
CHRM3 (129658142): muscarinic acetylcholine receptor M3 [K04131]
CHRM4 (129628407): muscarinic acetylcholine receptor M4 [K04132]
CHRM5 (129620558): muscarinic acetylcholine receptor M5 [K04133]
CACNA1A (129622494): voltage-dependent calcium channel P/Q type alpha-1A [K04344]
PRKACA (129624783): protein kinase A [K04345; EC 2.7.11.11]
PRKACB (129655220): protein kinase A [K04345; EC 2.7.11.11]
GNG14 (129642002): guanine nucleotide-binding protein G(I)/G(S)/G(O) subunit gamma-12 [K04347]
GNG12 (129655292): guanine nucleotide-binding protein G(I)/G(S)/G(O) subunit gamma-12 [K04347]
MAP2K1 (129620923): mitogen-activated protein kinase kinase 1 [K04368; EC 2.7.12.2]
MAPK1 (129629641): mitogen-activated protein kinase 1/3 [K04371; EC 2.7.11.24]
MAPK3 (129637806): mitogen-activated protein kinase 1/3 [K04371; EC 2.7.11.24]
129630924: cyclic AMP-dependent transcription factor ATF-4 [K04374]
ATF4 (129642326): cyclic AMP-dependent transcription factor ATF-4 [K04374]
FOS (129621813): proto-oncogene protein c-fos [K04379]
JAK2 (129650039): Janus kinase 2 [K04447; EC 2.7.10.2]
AKT2 (129630832): RAC serine/threonine-protein kinase [K04456; EC 2.7.11.1]
AKT1 (129633877): RAC serine/threonine-protein kinase [K04456; EC 2.7.11.1]
AKT3 (129652971): RAC serine/threonine-protein kinase [K04456; EC 2.7.11.1]
CAMK2G (129620295): calcium/calmodulin-dependent protein kinase (CaM kinase) II [K04515; EC 2.7.11.17]
CAMK2A (129635498): calcium/calmodulin-dependent protein kinase (CaM kinase) II [K04515; EC 2.7.11.17]
CAMK2D (129657636): calcium/calmodulin-dependent protein kinase (CaM kinase) II [K04515; EC 2.7.11.17]
CAMK2B (129659392): calcium/calmodulin-dependent protein kinase (CaM kinase) II [K04515; EC 2.7.11.17]
GNB1 (129653142): guanine nucleotide-binding protein G(I)/G(S)/G(T) subunit beta-1 [K04536]
GNB5 (129621459): guanine nucleotide-binding protein subunit beta-5 [K04539]
GNG3 (129652418): guanine nucleotide-binding protein G(I)/G(S)/G(O) subunit gamma-3 [K04540]
GNG4 (129657968): guanine nucleotide-binding protein G(I)/G(S)/G(O) subunit gamma-4 [K04541]
129637942: guanine nucleotide-binding protein G(I)/G(S)/G(O) subunit gamma-5 [K04542]
GNG5 (129655215): guanine nucleotide-binding protein G(I)/G(S)/G(O) subunit gamma-5 [K04542]
GNG7 (129628104): guanine nucleotide-binding protein G(I)/G(S)/G(O) subunit gamma-7 [K04543]
129641443: guanine nucleotide-binding protein G(I)/G(S)/G(O) subunit gamma-10 [K04545]
GNG10 (129650646): guanine nucleotide-binding protein G(I)/G(S)/G(O) subunit gamma-10 [K04545]
GNG11 (129658890): guanine nucleotide-binding protein G(I)/G(S)/G(O) subunit gamma-11 [K04546]
GNGT2 (129651283): guanine nucleotide-binding protein G(I)/G(S)/G(O) subunit gamma-T2 [K04549]
GNAI2 (129634986): guanine nucleotide-binding protein G(i) subunit alpha [K04630]
GNAI3 (129655005): guanine nucleotide-binding protein G(i) subunit alpha [K04630]
GNAI1 (129659070): guanine nucleotide-binding protein G(i) subunit alpha [K04630]
129650163: guanine nucleotide-binding protein G(q) subunit alpha [K04634]
GNA11 (129627878): guanine nucleotide-binding protein subunit alpha-11 [K04635]
CHRNA3 (129633684): nicotinic acetylcholine receptor alpha-3 [K04805]
CHRNA4 (129625008): nicotinic acetylcholine receptor alpha-4 [K04806]
CHRNA6 (129643932): nicotinic acetylcholine receptor alpha-6 [K04808]
129633733: nicotinic acetylcholine receptor alpha-7 [K04809]
CHRNB2 (129654682): nicotinic acetylcholine receptor beta-2 [K04813]
CHRNB4 (129633834): nicotinic acetylcholine receptor beta-4 [K04815]
CACNA1B (129623791): voltage-dependent calcium channel N type alpha-1B [K04849]
CACNA1C (129643327): voltage-dependent calcium channel L type alpha-1C [K04850]
CACNA1D (129635052): voltage-dependent calcium channel L type alpha-1D [K04851]
CACNA1F (129640370): voltage-dependent calcium channel L type alpha-1F [K04853]
CACNA1S (129653463): voltage-dependent calcium channel L type alpha-1S [K04857]
KCNQ1 (129652214): potassium voltage-gated channel KQT-like subfamily member 1 [K04926]
KCNQ2 (129625731): potassium voltage-gated channel KQT-like subfamily member 2 [K04927]
KCNQ3 (129626576): potassium voltage-gated channel KQT-like subfamily member 3 [K04928]
KCNQ4 (129655609): potassium voltage-gated channel KQT-like subfamily member 4 [K04929]
ITPR1 (129634755): inositol 1,4,5-triphosphate receptor type 1 [K04958]
ITPR2 (129646366): inositol 1,4,5-triphosphate receptor type 2 [K04959]
KCNJ2 (129648562): potassium inwardly-rectifying channel subfamily J member 2 [K04996]
KCNJ3 (129646417): potassium inwardly-rectifying channel subfamily J member 3 [K04997]
KCNJ6 (129644557): potassium inwardly-rectifying channel subfamily J member 6 [K05000]
KCNJ12 (129649165): potassium inwardly-rectifying channel subfamily J member 12/18 [K05005]
KCNJ14 (129630875): potassium inwardly-rectifying channel subfamily J member 14 [K05007]
FYN (129619798): tyrosine-protein kinase Fyn [K05703; EC 2.7.10.2]
PLCB2 (129621219): phosphatidylinositol phospholipase C, beta [K05858; EC 3.1.4.11]
PLCB1 (129625261): phosphatidylinositol phospholipase C, beta [K05858; EC 3.1.4.11]
PLCB4 (129625265): phosphatidylinositol phospholipase C, beta [K05858; EC 3.1.4.11]
PLCB3 (129652380): phosphatidylinositol phospholipase C, beta [K05858; EC 3.1.4.11]
CREB1 (129646699): cyclic AMP-responsive element-binding protein 1 [K05870]
KRAS (129646279): GTPase KRas [K07827]
NRAS (129654901): GTPase NRas [K07828]
ADCY1 (129659379): adenylate cyclase 1 [K08041; EC 4.6.1.1]
ADCY2 (129633165): adenylate cyclase 2 [K08042; EC 4.6.1.1]
ADCY3 (129623391): adenylate cyclase 3 [K08043; EC 4.6.1.1]
ADCY4 (129621022): adenylate cyclase 4 [K08044; EC 4.6.1.1]
ADCY5 (129643624): adenylate cyclase 5 [K08045; EC 4.6.1.1]
ADCY6 (129653060): adenylate cyclase 6 [K08046; EC 4.6.1.1]
ADCY7 (129632329): adenylate cyclase 7 [K08047; EC 4.6.1.1]
ADCY8 (129626579): adenylate cyclase 8 [K08048; EC 4.6.1.1]
ADCY9 (129638001): adenylate cyclase 9 [K08049; EC 4.6.1.1]
CREB5 (129659281): cyclic AMP-responsive element-binding protein 5 [K09047]
CREB3L1 (129627625): cyclic AMP-responsive element-binding protein 3 [K09048]
CREB3L3 (129642077): cyclic AMP-responsive element-binding protein 3 [K09048]
CREB3 (129650223): cyclic AMP-responsive element-binding protein 3 [K09048]
CREB3L4 (129654705): cyclic AMP-responsive element-binding protein 3 [K09048]
CREB3L2 (129659554): cyclic AMP-responsive element-binding protein 3 [K09048]
SLC5A7 (129622419): solute carrier family 5 (high affinity choline transporter), member 7 [K14387]
PRKCB (129637479): classical protein kinase C beta type [K19662; EC 2.7.11.13]
PRKCG (129630740): classical protein kinase C gamma type [K19663; EC 2.7.11.13]
PIK3CG (129659128): phosphatidylinositol-4,5-bisphosphate 3-kinase catalytic subunit gamma [K21289; EC 2.7.1.153]
PIK3R5 (129649292): phosphoinositide-3-kinase regulatory subunit 5/6 [K21290]
PIK3R6 (129650836): phosphoinositide-3-kinase regulatory subunit 5/6 [K21290]

Name of this pathway: Cholinergic synapse - Bubalus kerabau (carabao)
KEGG pathway bke04725
Class: Organismal Systems > Nervous system

Acetylcholine (ACh) is a neurotransmitter widely distributed in the central (and also peripheral, autonomic and enteric) nervous system (CNS). In the CNS, ACh facilitates many functions, such as learning, memory, attention and motor control. When released in the synaptic cleft, ACh binds to two distinct types of receptors: Ionotropic nicotinic acetylcholine receptors (nAChR) and metabotropic muscarinic acetylcholine receptors (mAChRs). The activation of nAChR by ACh leads to the rapid influx of Na+ and Ca2+ and subsequent cellular depolarization. Activation of mAChRs is relatively slow (milliseconds to seconds) and, depending on the subtypes present (M1-M5), they directly alter cellular homeostasis of phospholipase C, inositol trisphosphate, cAMP, and free calcium. In the cleft, ACh may also be hydrolyzed by acetylcholinesterase (AChE) into choline and acetate. The choline derived from ACh hydrolysis is recovered by a presynaptic high-affinity choline transporter (CHT).
